Organism: Trujillonella endophytica. Proteins placed by automatic annotation (unreviewed entries).

Other members. Genes: SAMN05660991_04099 (A0A1H8W5D7)

Pathway: dTDP-L-rhamnose biosynthesis (carbohydrate biosynthesis) in Trujillonella endophytica.
